A KEGG organism pathway
Organism: Chelativorans sp. AA-79 (Prokaryotes > Bacteria > Alphaproteobacteria > Chelativorans)
Projected from a reference pathway through KEGG orthologs, so not all of it need apply to this organism.

Reactions
- Homogentisate => 4-Maleylacetoacetate. Homogentisate + Oxygen <=> 4-Maleylacetoacetate (R02519, EC 1.13.11.5). Catalysed by homogentisate 1,2-dioxygenase: hmgA (PVE73_05970).
- 4-Maleylacetoacetate <=> 4-Fumarylacetoacetate (R03181, EC 5.2.1.2). Catalysed by maleylacetoacetate isomerase: maiA (PVE73_05980).
- 4-Fumarylacetoacetate => Fumarate + Acetoacetate. Acetoacetate + Fumarate <=> 4-Fumarylacetoacetate + H2O (R01364, EC 3.7.1.2). Catalysed by fumarylacetoacetase: fahA (PVE73_05975).
- Acrylic acid => Propenoyl-CoA. Acetyl-CoA + Acrylic acid <=> Acetate + Propenoyl-CoA (R05509, EC 2.8.3.12). Catalysed by glutaconate CoA-transferase, subunit A: PVE73_04215, PVE73_09610, PVE73_14050, PVE73_14075, PVE73_14085, PVE73_14100; glutaconate CoA-transferase, subunit B: PVE73_04210, PVE73_09605, PVE73_14045, PVE73_14080, PVE73_14095.
- Acrylamide => Acrylic acid. Acrylic acid + Ammonia <=> Acrylamide + H2O (R05551, EC 3.5.1.4). Catalysed by amidase: PVE73_05345, PVE73_21575.
- 3-Vinylcatechol => 2-Hydroxy-6-oxoocta-2,4,7-trienoate. 3-Vinylcatechol + Oxygen <=> 2-Hydroxy-6-oxoocta-2,4,7-trienoate (R05404, EC 1.13.11.2). Catalysed by catechol 2,3-dioxygenase: PVE73_12385.
- 2-Hydroxy-6-oxoocta-2,4,7-trienoate => Acrylic acid + 2-Hydroxy-2,4-pentadienoate. 2-Hydroxy-6-oxoocta-2,4,7-trienoate + H2O <=> 2-Hydroxy-2,4-pentadienoate + Acrylic acid (R05362, EC 3.7.1.9). Catalysed by 2-hydroxymuconate-semialdehyde hydrolase: PVE73_26310.
- 2-Phenylacetamide => Phenylacetic acid. 2-Phenylacetamide + H2O <=> Phenylacetic acid + Ammonia (R02540, EC 3.5.1.4). Catalysed by amidase: PVE73_05345, PVE73_21575.

Name of this pathway: Styrene degradation - Chelativorans sp. AA-79
KEGG pathway chea00643
Class: Metabolism > Xenobiotics biodegradation and metabolism
